# Glycerophospholipid metabolism - Collimonas pratensis
KEGG pathway cpra00564
Organism: Collimonas pratensis (Prokaryotes > Bacteria > Betaproteobacteria > Collimonas)
Derived from the reference map by orthology, which does not show that the pathway is active here.
Class: Metabolism > Lipid metabolism

Phosphatidylethanolamine (PE) biosynthesis, PA => PS => PE (module M00093, complete in this genome):
1. Phosphatidate => CDP-diacylglycerol. CTP + Phosphatidate <=> Diphosphate + CDP-diacylglycerol (R01799, EC 2.7.7.41). Catalysed by phosphatidate cytidylyltransferase: CPter91_3097, CPter91_3689.
2. CDP-diacylglycerol => Phosphatidylserine. CDP-diacylglycerol + L-Serine <=> CMP + Phosphatidylserine (R01800, EC 2.7.8.8). Catalysed by CDP-diacylglycerol---serine O-phosphatidyltransferase: pssA (CPter91_1952), pssA (CPter91_3771).
3. Phosphatidylserine => Phosphatidylethanolamine. Phosphatidylserine <=> Phosphatidylethanolamine + CO2 (R02055, EC 4.1.1.65). Catalysed by phosphatidylserine decarboxylase: CPter91_3772.

Further reactions:
1,2-Diacyl-sn-glycerol => Phosphatidate. ATP + 1,2-Diacyl-sn-glycerol <=> ADP + Phosphatidate (R02240, EC 2.7.1.107). Catalysed by diacylglycerol kinase (ATP): CPter91_1485.
Phosphatidylcholine => Choline phosphate + 1,2-Diacyl-sn-glycerol. Phosphatidylcholine + H2O <=> 1,2-Diacyl-sn-glycerol + Choline phosphate (R01312, EC 3.1.4.3). Catalysed by phospholipase C: CPter91_0271, CPter91_0415, CPter91_1327, CPter91_1360, CPter91_2626, CPter91_2645, CPter91_3556, CPter91_4519.
Phosphatidylcholine => 1-Acyl-sn-glycero-3-phosphocholine. Phosphatidylcholine + H2O <=> 1-Acyl-sn-glycero-3-phosphocholine + Fatty acid (R01315, EC 3.1.1.4). Catalysed by phospholipase A1/A2: CPter91_1536.
Phosphatidylcholine => 2-Acyl-sn-glycero-3-phosphocholine. Phosphatidylcholine + H2O <=> 2-Acyl-sn-glycero-3-phosphocholine + Fatty acid (R01316, EC 3.1.1.32). Catalysed by phospholipase A1/A2: CPter91_1536.
sn-Glycero-3-phosphocholine => sn-Glycerol 3-phosphate + Choline. sn-Glycero-3-phosphocholine + H2O <=> Choline + sn-Glycerol 3-phosphate (R01030, EC 3.1.4.46). Catalysed by glycerophosphoryl diester phosphodiesterase: CPter91_2692, ugpQ (CPter91_3926).
sn-Glycerol 3-phosphate <=> Glycerone phosphate. sn-Glycerol 3-phosphate + NAD+ <=> Glycerone phosphate + NADH + H+ (R00842, EC 1.1.1.94). Catalysed by glycerol-3-phosphate dehydrogenase (NAD(P)+): CPter91_5047.
1-Acyl-sn-glycerol 3-phosphate => Phosphatidate. Phosphatidate + CoA <=> 1-Acyl-sn-glycerol 3-phosphate + Acyl-CoA (R02241, EC 2.3.1.51). Catalysed by 1-acyl-sn-glycerol-3-phosphate acyltransferase: CPter91_0929, CPter91_4431.
sn-Glycerol 3-phosphate <=> Glycerone phosphate. sn-Glycerol 3-phosphate + NADP+ <=> Glycerone phosphate + NADPH + H+ (R00844, EC 1.1.1.94). Catalysed by glycerol-3-phosphate dehydrogenase (NAD(P)+): CPter91_5047.
sn-Glycerol 3-phosphate <=> Glycerone phosphate. sn-Glycerol 3-phosphate + FAD <=> Glycerone phosphate + FADH2 (R00848, EC 1.1.5.3). Catalysed by glycerol-3-phosphate dehydrogenase: CPter91_0870.
sn-Glycerol 3-phosphate => 1-Acyl-sn-glycerol 3-phosphate. Acyl phosphate + sn-Glycerol 3-phosphate <=> 1-Acyl-sn-glycerol 3-phosphate + Orthophosphate (R12241, EC 2.3.1.275). Catalysed by acyl phosphate:glycerol-3-phosphate acyltransferase: plsY (CPter91_4390).
Phosphatidylserine => 2-Acyl-sn-glycero-3-phosphoserine. Phosphatidylserine + H2O <=> 2-Acyl-sn-glycero-3-phosphoserine + Fatty acid (R04034, EC 3.1.1.32). Catalysed by phospholipase A1/A2: CPter91_1536.
Phosphatidylethanolamine => Ethanolamine phosphate + 1,2-Diacyl-sn-glycerol. Phosphatidylethanolamine + H2O <=> 1,2-Diacyl-sn-glycerol + Ethanolamine phosphate (R02052, EC 3.1.4.3). Catalysed by phospholipase C: CPter91_0271, CPter91_0415, CPter91_1327, CPter91_1360, CPter91_2626, CPter91_2645, CPter91_3556, CPter91_4519.
Ethanolamine <=> Acetaldehyde. Ethanolamine <=> Acetaldehyde + Ammonia (R00749, EC 4.3.1.7). Catalysed by ethanolamine ammonia-lyase large subunit: CPter91_2139; ethanolamine ammonia-lyase small subunit: CPter91_2138.
Phosphatidylethanolamine => 1-Acyl-sn-glycero-3-phosphoethanolamine. Phosphatidylethanolamine + H2O <=> 1-Acyl-sn-glycero-3-phosphoethanolamine + Fatty acid (R02053, EC 3.1.1.4). Catalysed by phospholipase A1/A2: CPter91_1536.
sn-Glycero-3-phosphoethanolamine => Ethanolamine + sn-Glycerol 3-phosphate. sn-Glycero-3-phosphoethanolamine + H2O <=> Ethanolamine + sn-Glycerol 3-phosphate (R01470, EC 3.1.4.46). Catalysed by glycerophosphoryl diester phosphodiesterase: CPter91_2692, ugpQ.
Phosphatidylethanolamine => 2-Acyl-sn-glycero-3-phosphoethanolamine. Phosphatidylethanolamine + H2O <=> 2-Acyl-sn-glycero-3-phosphoethanolamine + Fatty acid (R02054, EC 3.1.1.32). Catalysed by phospholipase A1/A2: CPter91_1536.
CDP-diacylglycerol => Phosphatidylglycerophosphate. CDP-diacylglycerol + sn-Glycerol 3-phosphate <=> CMP + Phosphatidylglycerophosphate (R01801, EC 2.7.8.5). Catalysed by CDP-diacylglycerol---glycerol-3-phosphate 3-phosphatidyltransferase: pgsA (CPter91_1688).
Phosphatidylglycerophosphate => Phosphatidylglycerol. Phosphatidylglycerophosphate + H2O <=> Phosphatidylglycerol + Orthophosphate (R02029, EC 3.1.3.27). Catalysed by phosphatidylglycerophosphatase A: CPter91_4536.
Phosphatidylglycerol => 1,2-Diacyl-sn-glycerol + 1,2-Diacyl-sn-glycerol. Phosphatidylglycerol + H2O <=> 1,2-Diacyl-sn-glycerol + sn-Glycerol 3-phosphate (R02027, EC 3.1.4.3). Catalysed by phospholipase C: CPter91_0271, CPter91_0415, CPter91_1327, CPter91_1360, CPter91_2626, CPter91_2645, CPter91_3556, CPter91_4519.
Phosphatidylglycerol => Cardiolipin. 2 Phosphatidylglycerol <=> Cardiolipin + Glycerol (R07390, EC 2.7.8.-). Catalysed by cardiolipin synthase A/B: CPter91_0768, cls (CPter91_2875), cls (CPter91_3106).

Other genes on the map:
CPter91_1011: haloacid dehalogenase-like hydrolase family protein [K21830; EC 3.1.3.75]

Modules complete in this genome:
Phosphatidylethanolamine (PE) biosynthesis, PA => PS => PE (M00093)
